Organism: Faecalibacterium prausnitzii. Proteins placed by automatic annotation (unreviewed entries).

Sub-pathway: L-leucine from 3-methyl-2-oxobutanoate
Step 1 of 4: 2-isopropylmalate synthase (EC 2.3.3.13). Genes: leuA (FPPS064S07_01255, A0A564UC69)
  3-methyl-2-oxobutanoate + acetyl-CoA + H2O = (2S)-2-isopropylmalate + CoA + H(+) [RHEA:21524]
Step 2 of 4: 3-isopropylmalate dehydratase (EC 4.2.1.33). Genes: dmdA_1 (FPPS064S07_01256, A0A564UBR4), DmdB (FPPS064S07_01257, A0A564UBX6)
  (2R,3S)-3-isopropylmalate = (2S)-2-isopropylmalate [RHEA:32287]
Step 3 of 4: 3-isopropylmalate dehydrogenase (EC 1.1.1.85). Genes: leuB (FPPS064S07_01258, A0A564UBV1)
  (2R,3S)-3-isopropylmalate + NAD(+) = 4-methyl-2-oxopentanoate + CO2 + NADH [RHEA:32271]
Step 4 of 4: branched-chain-amino-acid transaminase (EC 2.6.1.42). Genes: ilvK (FPPS064S07_01826, A0A564US15)
  L-isoleucine + 2-oxoglutarate = (S)-3-methyl-2-oxopentanoate + L-glutamate [RHEA:24801]
  L-leucine + 2-oxoglutarate = 4-methyl-2-oxopentanoate + L-glutamate [RHEA:18321]
  L-valine + 2-oxoglutarate = 3-methyl-2-oxobutanoate + L-glutamate [RHEA:24813]

Pathway: L-leucine biosynthesis (amino-acid biosynthesis) in Faecalibacterium prausnitzii.
